Lipoprotein biosynthesis (diacylglyceryl transfer) in Candidatus Regiella insecticola 5.15

Class: Protein modification. Proteins placed by automatic annotation (unreviewed entries).

Member: phosphatidylglycerol--prolipoprotein diacylglyceryl transferase (EC 2.5.1.145). Genes: lgt (Rin_00000240, G2GW96)
  L-cysteinyl-[prolipoprotein] + a 1,2-diacyl-sn-glycero-3-phospho-(1'-sn-glycerol) = an S-1,2-diacyl-sn-glyceryl-L-cysteinyl-[prolipoprotein] + sn-glycerol 1-phosphate + H(+) [RHEA:56712]
